L-cysteine biosynthesis in Acetobacter oryzoeni

Class: Amino-acid biosynthesis. Proteins placed by automatic annotation (unreviewed entries).

Sub-pathway: L-cysteine from L-serine
Step 1 of 2: serine O-acetyltransferase (EC 2.3.1.30). Genes: cysE (EOV40_008380, A0A5B9GLV9)
  L-serine + acetyl-CoA = O-acetyl-L-serine + CoA [RHEA:24560]
